Organism: Chryseobacterium shigense. Proteins placed by automatic annotation (unreviewed entries).

Sub-pathway: lipid IV(A) from (3R)-3-hydroxytetradecanoyl-[acyl-carrier-protein] and UDP-N-acetyl-alpha-D-glucosamine
Step 2 of 6: UDP-3-O-acyl-N-acetylglucosamine deacetylase (EC 3.5.1.108); 3-hydroxyacyl-[acyl-carrier-protein] dehydratase (EC 4.2.1.59). Genes: fabZ (SAMN05421639_10499, A0A1N7IK74), lpxC (HNP36_001974, A0A841N887)
  a UDP-3-O-[(3R)-3-hydroxyacyl]-N-acetyl-alpha-D-glucosamine + H2O = a UDP-3-O-[(3R)-3-hydroxyacyl]-alpha-D-glucosamine + acetate [RHEA:67816]
  a (3R)-hydroxyacyl-[ACP] = a (2E)-enoyl-[ACP] + H2O [RHEA:13097]
Step 6 of 6: tetraacyldisaccharide 4'-kinase (EC 2.7.1.130). Genes: lpxK (SAMN05421639_104549, A0A1N7ITJ8), lpxK (HNP36_003236, A0A841N6J8)
  a lipid A disaccharide + ATP = a lipid IVA + ADP + H(+) [RHEA:67840]

Pathway: lipid IV(A) biosynthesis (glycolipid biosynthesis) in Chryseobacterium shigense.
